# Starch and sucrose metabolism - Streptomyces tubbatahanensis
KEGG pathway stub00500
Organism: Streptomyces tubbatahanensis (Prokaryotes > Bacteria > Actinomycetota > Streptomyces)
Derived from the reference map by orthology, which does not show that the pathway is active here.
Class: Metabolism > Carbohydrate metabolism

[Reactions]
D-Glucose 1-phosphate => UDP-glucose. UTP + D-Glucose 1-phosphate <=> Diphosphate + UDP-glucose (R00289, EC 2.7.7.9). Catalysed by UTP--glucose-1-phosphate uridylyltransferase: galU (MMF93_14085).
Starch => D-Glucose 1-phosphate. Starch + Orthophosphate <=> Amylose + D-Glucose 1-phosphate (R02111, EC 2.4.1.1). Catalysed by 4-alpha-glucanotransferase: MMF93_11345.
D-Glucose => D-Glucose 6-phosphate. ATP + D-Glucose <=> ADP + D-Glucose 6-phosphate (R00299, EC 2.7.1.2). Catalysed by glucokinase: MMF93_26815, MMF93_31825, MMF93_02275, MMF93_02775, MMF93_03285, MMF93_08745, MMF93_15005.
alpha,alpha-Trehalose => D-Glucose + beta-D-Glucose 1-phosphate. alpha,alpha-Trehalose + Orthophosphate <=> D-Glucose + beta-D-Glucose 1-phosphate (R02727, EC 2.4.1.64). Catalysed by alpha,alpha-trehalose phosphorylase: MMF93_06540.
D-Glucose 6-phosphate <=> D-Fructose 6-phosphate (R00771, EC 5.3.1.9). Catalysed by glucose-6-phosphate isomerase: pgi (MMF93_07585).
UDP-glucose + D-Glucose 6-phosphate => alpha,alpha'-Trehalose 6-phosphate. UDP-glucose + alpha-D-Glucose 6-phosphate <=> UDP + alpha,alpha'-Trehalose 6-phosphate (R02737, EC 2.4.1.15). Catalysed by trehalose 6-phosphate synthase: MMF93_14985.
alpha,alpha'-Trehalose 6-phosphate => alpha,alpha-Trehalose. alpha,alpha'-Trehalose 6-phosphate + H2O <=> alpha,alpha-Trehalose + Orthophosphate (R02778, EC 3.1.3.12). Catalysed by trehalose 6-phosphate phosphatase: otsB (MMF93_14990).
alpha,alpha-Trehalose => alpha,alpha'-Trehalose 6-phosphate. alpha,alpha-Trehalose + Protein N(pi)-phospho-L-histidine <=> alpha,alpha'-Trehalose 6-phosphate + Protein histidine (R02780, EC 2.7.1.201). Catalysed by sugar PTS system EIIA component: MMF93_04215.
Cellobiose => D-Glucose. Cellobiose + H2O <=> 2 D-Glucose (R00306, EC 3.2.1.21). Catalysed by beta-glucosidase: MMF93_29430, MMF93_02350; beta-glucosidase: MMF93_31975, MMF93_02715, MMF93_02755, MMF93_10785.
6-Phospho-beta-D-glucosyl-(1,4)-D-glucose => D-Glucose 6-phosphate + D-Glucose. 6-Phospho-beta-D-glucosyl-(1,4)-D-glucose + H2O <=> D-Glucose + D-Glucose 6-phosphate (R00839, EC 3.2.1.86). Catalysed by 6-phospho-beta-glucosidase: MMF93_29475, MMF93_30970.
Cellulose => Cellodextrin. Cellulose + H2O <=> Cellulose + Cellodextrin (R11307, EC 3.2.1.4). Catalysed by endoglucanase: MMF93_12240.
Cellodextrin => Cellobiose + D-Glucose. Cellodextrin + (n-2) H2O <=> (n-2) D-Glucose + Cellobiose (R02887, EC 3.2.1.21). Catalysed by beta-glucosidase: MMF93_29430, MMF93_02350; beta-glucosidase: MMF93_31975, MMF93_02715, MMF93_02755, MMF93_10785.
Cellodextrin <=> Cellobiose (R11308, EC 3.2.1.4). Catalysed by endoglucanase: MMF93_12240.
Starch <=> Dextrin + Maltose (R02112, EC 3.2.1.1). Catalysed by alpha-amylase: MMF93_30730; maltose alpha-D-glucosyltransferase / alpha-amylase: treS (MMF93_23385).
Maltose => D-Glucose. Maltose + H2O <=> 2 D-Glucose (R00028, EC 3.2.1.20). Catalysed by alpha-glucosidase: MMF93_29155, MMF93_01515, MMF93_04230, MMF93_09295, MMF93_09315.
Maltose <=> alpha,alpha-Trehalose (R01557, EC 5.4.99.16). Catalysed by maltose alpha-D-glucosyltransferase / alpha-amylase: treS.
Maltose => Maltose 6'-phosphate. Protein N(pi)-phospho-L-histidine + Maltose <=> Protein histidine + Maltose 6'-phosphate (R04111, EC 2.7.1.208). Catalysed by sugar PTS system EIIA component: MMF93_04215; maltose/glucose PTS system EIICB component: malX (MMF93_17445).
Maltose => D-Glucose + Amylose. Amylose + n D-Glucose <=> n Maltose (R05196, EC 2.4.1.25). Catalysed by 4-alpha-glucanotransferase: MMF93_11345.
Maltodextrin => Maltose. Maltodextrin + H2O <=> Maltose (R11262, EC 3.2.1.1). Catalysed by alpha-amylase: MMF93_30730; maltose alpha-D-glucosyltransferase / alpha-amylase: treS.
Sucrose => D-Glucose + D-Fructose. Sucrose + H2O <=> D-Fructose + D-Glucose (R00801, EC 3.2.1.20). Catalysed by alpha-glucosidase: MMF93_29155, MMF93_01515, MMF93_04230, MMF93_09295, MMF93_09315.
D-Fructose => D-Fructose 6-phosphate. ATP + D-Fructose <=> ADP + D-Fructose 6-phosphate (R00760, EC 2.7.1.4). Catalysed by fructokinase: MMF93_26470.
Sucrose => Sucrose 6-phosphate. Sucrose + Protein N(pi)-phospho-L-histidine <=> Sucrose 6-phosphate + Protein histidine (R00811, EC 2.7.1.211). Catalysed by sucrose PTS system EIIBCA or EIIBC component: MMF93_14910.
beta-D-Glucoside => D-Glucose. beta-D-Glucoside + H2O <=> D-Glucose + ROH (R03527, EC 3.2.1.21). Catalysed by beta-glucosidase: MMF93_29430, MMF93_02350; beta-glucosidase: MMF93_31975, MMF93_02715, MMF93_02755, MMF93_10785.
